Organism: Sphingomonas montanisoli. Proteins placed by automatic annotation (unreviewed entries).

Sub-pathway: XMP from IMP
Step 1 of 1: IMP dehydrogenase (EC 1.1.1.205). Genes: guaB (FYJ91_02330, A0A5D9CAM9)
  IMP + NAD(+) + H2O = XMP + NADH + H(+) [RHEA:11708]

Pathway: XMP biosynthesis via de novo pathway (purine metabolism) in Sphingomonas montanisoli.
